Glycolysis / Gluconeogenesis - Chlamydia gallinacea
KEGG pathway cgz00010
Organism: Chlamydia gallinacea (Prokaryotes > Bacteria > Chlamydiota > Chlamydia)
The steps and any description are KEGG's general ones. This genome's genes are matched to them by orthology.
Class: Metabolism > Carbohydrate metabolism

Glycolysis, core module involving three-carbon compounds (module M00002, complete in this genome):
1) Glycerone phosphate <=> D-Glyceraldehyde 3-phosphate. D-Glyceraldehyde 3-phosphate <=> Glycerone phosphate (R01015, EC 5.3.1.1). Catalysed by triosephosphate isomerase (TIM): M787_003385.
2) D-Glyceraldehyde 3-phosphate <=> 3-Phospho-D-glyceroyl phosphate. D-Glyceraldehyde 3-phosphate + Orthophosphate + NAD+ <=> 3-Phospho-D-glyceroyl phosphate + NADH + H+ (R01061, EC 1.2.1.12). Catalysed by glyceraldehyde 3-phosphate dehydrogenase (phosphorylating): M787_002500.
3) 3-Phospho-D-glyceroyl phosphate <=> 3-Phospho-D-glycerate. ATP + 3-Phospho-D-glycerate <=> ADP + 3-Phospho-D-glyceroyl phosphate (R01512, EC 2.7.2.3). Catalysed by phosphoglycerate kinase: pgk (M787_002235).
4) 3-Phospho-D-glycerate <=> 2-Phospho-D-glycerate. 2-Phospho-D-glycerate <=> 3-Phospho-D-glycerate (R01518, EC 5.4.2.11). Catalysed by 2,3-bisphosphoglycerate-dependent phosphoglycerate mutase: M787_001355.
5) 2-Phospho-D-glycerate <=> Phosphoenolpyruvate. 2-Phospho-D-glycerate <=> Phosphoenolpyruvate + H2O (R00658, EC 4.2.1.11). Catalysed by enolase 1/2/3: M787_001655.
6) Phosphoenolpyruvate => Pyruvate. ATP + Pyruvate <=> ADP + Phosphoenolpyruvate (R00200, EC 2.7.1.40). Catalysed by pyruvate kinase: M787_000240.

Pyruvate oxidation, pyruvate => acetyl-CoA (module M00307, complete in this genome):
1) Pyruvate + Thiamin diphosphate => 2-(alpha-Hydroxyethyl)thiamine diphosphate. Pyruvate + Thiamin diphosphate <=> 2-(alpha-Hydroxyethyl)thiamine diphosphate + CO2 (R00014, EC 1.2.4.1). Catalysed by pyruvate dehydrogenase E1 component subunit alpha: M787_004150; pyruvate dehydrogenase E1 component subunit beta: M787_004145.
2) 2-(alpha-Hydroxyethyl)thiamine diphosphate + Enzyme N6-(lipoyl)lysine <=> [Dihydrolipoyllysine-residue acetyltransferase] S-acetyldihydrolipoyllysine + Thiamin diphosphate (R03270, EC 1.2.4.1). Catalysed by pyruvate dehydrogenase E1 component subunit alpha: M787_004150; pyruvate dehydrogenase E1 component subunit beta: M787_004145.
3) [Dihydrolipoyllysine-residue acetyltransferase] S-acetyldihydrolipoyllysine <=> Acetyl-CoA + Enzyme N6-(dihydrolipoyl)lysine. Acetyl-CoA + Enzyme N6-(dihydrolipoyl)lysine <=> CoA + [Dihydrolipoyllysine-residue acetyltransferase] S-acetyldihydrolipoyllysine (R02569, EC 2.3.1.12). Catalysed by pyruvate dehydrogenase E2 component (dihydrolipoyllysine-residue acetyltransferase): M787_004140.
Alternative to steps 1-3: Pyruvate => Acetyl-CoA. Pyruvate + CoA + NAD+ <=> Acetyl-CoA + CO2 + NADH + H+ (R00209, EC 1.2.1.104). Catalysed by pyruvate dehydrogenase E1 component subunit alpha: M787_004150; pyruvate dehydrogenase E1 component subunit beta: M787_004145; dihydrolipoyl dehydrogenase: M787_001505; pyruvate dehydrogenase E2 component (dihydrolipoyllysine-residue acetyltransferase): M787_004140.
4) Enzyme N6-(dihydrolipoyl)lysine <=> Enzyme N6-(lipoyl)lysine. Enzyme N6-(dihydrolipoyl)lysine + NAD+ <=> Enzyme N6-(lipoyl)lysine + NADH + H+ (R07618, EC 1.8.1.4). Catalysed by dihydrolipoyl dehydrogenase: M787_001505.

Glycolysis (Embden-Meyerhof pathway), glucose => pyruvate (module M00001, partly present):
1) alpha-D-Glucose => alpha-D-Glucose 6-phosphate. Reaction R01786 or R02189 or R09085. No gene is listed for this step.
2) alpha-D-Glucose 6-phosphate <=> D-Fructose 6-phosphate (R13199, EC 5.3.1.9). Catalysed by glucose-6-phosphate isomerase: M787_000525.
3) D-Fructose 6-phosphate => D-Fructose 1,6-bisphosphate. ATP + D-Fructose 6-phosphate <=> ADP + D-Fructose 1,6-bisphosphate (R00756, EC 2.7.1.11). Catalysed by 6-phosphofructokinase 1: M787_004650.
4) D-Fructose 1,6-bisphosphate <=> Glycerone phosphate + D-Glyceraldehyde 3-phosphate (R01068, EC 4.1.2.13). Catalysed by fructose-bisphosphate aldolase, class I: M787_004255.
5) Glycerone phosphate <=> D-Glyceraldehyde 3-phosphate. Reaction R01015 (M787_003385), as in step 1 of module M00002.
6) D-Glyceraldehyde 3-phosphate <=> 3-Phospho-D-glyceroyl phosphate. Reaction R01061 (M787_002500), as in step 2 of module M00002.
7) 3-Phospho-D-glyceroyl phosphate <=> 3-Phospho-D-glycerate. Reaction R01512 (pgk), as in step 3 of module M00002.
8) 3-Phospho-D-glycerate <=> 2-Phospho-D-glycerate. Reaction R01518 (M787_001355), as in step 4 of module M00002.
9) 2-Phospho-D-glycerate <=> Phosphoenolpyruvate. Reaction R00658 (M787_001655), as in step 5 of module M00002.
10) Phosphoenolpyruvate => Pyruvate. Reaction R00200 (M787_000240), as in step 6 of module M00002.

Gluconeogenesis, oxaloacetate => fructose-6P (module M00003, partly present):
1) Oxaloacetate => Phosphoenolpyruvate. GTP + Oxaloacetate <=> GDP + Phosphoenolpyruvate + CO2 (R00431, EC 4.1.1.32). Catalysed by phosphoenolpyruvate carboxykinase (GTP): M787_001415. Alternatively: ITP + Oxaloacetate <=> IDP + Phosphoenolpyruvate + CO2 (R00726, EC 4.1.1.32). Catalysed by phosphoenolpyruvate carboxykinase (GTP): M787_001415.
2) Phosphoenolpyruvate <=> 2-Phospho-D-glycerate. Reaction R00658 (M787_001655), as in step 5 of module M00002.
3) 2-Phospho-D-glycerate <=> 3-Phospho-D-glycerate. Reaction R01518 (M787_001355), as in step 4 of module M00002.
4) 3-Phospho-D-glycerate <=> 3-Phospho-D-glyceroyl phosphate. Reaction R01512 (pgk), as in step 3 of module M00002.
5) 3-Phospho-D-glyceroyl phosphate <=> D-Glyceraldehyde 3-phosphate. Reaction R01061 (M787_002500), as in step 2 of module M00002.
6) D-Glyceraldehyde 3-phosphate <=> Glycerone phosphate. Reaction R01015 (M787_003385), as in step 1 of module M00002.
7) Glycerone phosphate + D-Glyceraldehyde 3-phosphate <=> D-Fructose 1,6-bisphosphate. Reaction R01068 (M787_004255), as in step 4 of module M00001.
8) D-Fructose 1,6-bisphosphate => D-Fructose 6-phosphate. Reaction R00762. No gene is listed for this step.

Further reactions:
alpha-D-Glucose 6-phosphate <=> beta-D-Glucose 6-phosphate (R02739, EC 5.3.1.9). Catalysed by glucose-6-phosphate isomerase: M787_000525.
alpha-D-Glucose 6-phosphate <=> beta-D-Fructose 6-phosphate (R02740, EC 5.3.1.9). Catalysed by glucose-6-phosphate isomerase: M787_000525.
D-Fructose 6-phosphate <=> D-Fructose 1,6-bisphosphate. Diphosphate + D-Fructose 6-phosphate <=> Orthophosphate + D-Fructose 1,6-bisphosphate (R00764, EC 2.7.1.90). Catalysed by diphosphate-dependent phosphofructokinase: M787_004660.

Modules complete in this genome:
Glycolysis, core module involving three-carbon compounds (M00002)
Pyruvate oxidation, pyruvate => acetyl-CoA (M00307)
